Pathway: Arginine biosynthesis - Luidia clathrata (European starfish)
KEGG pathway arun00220
Organism: Luidia clathrata (European starfish) (Eukaryotes > Animals > other Deuterostomes > Echinoderms)
Derived from the reference map by orthology, which does not show that the pathway is active here.
Class: Metabolism > Amino acid metabolism

[Urea cycle (module M00029, complete in this genome)]
(1) Ammonia => Carbamoyl phosphate. 2 ATP + Ammonia + CO2 + H2O <=> 2 ADP + Orthophosphate + Carbamoyl phosphate (R00149, EC 6.3.4.16). Catalysed by carbamoyl-phosphate synthase (ammonia): 117291237.
(2) Carbamoyl phosphate + L-Ornithine => L-Citrulline. Carbamoyl phosphate + L-Ornithine <=> Orthophosphate + L-Citrulline (R01398, EC 2.1.3.3). Catalysed by ornithine carbamoyltransferase: 117296981.
(3) L-Citrulline + L-Aspartate => N-(L-Arginino)succinate. ATP + L-Citrulline + L-Aspartate <=> AMP + Diphosphate + N-(L-Arginino)succinate (R01954, EC 6.3.4.5). Catalysed by argininosuccinate synthase: 117303477.
(4) N-(L-Arginino)succinate => L-Arginine + Fumarate. N-(L-Arginino)succinate <=> Fumarate + L-Arginine (R01086, EC 4.3.2.1). Catalysed by argininosuccinate lyase: 117290213.
(5) L-Arginine => L-Ornithine + Urea. L-Arginine + H2O <=> L-Ornithine + Urea (R00551, EC 3.5.3.1). Catalysed by arginase: 117293414.

[Ornithine-ammonia cycle (module M00978, partly present)]
(1) Ammonia => L-Glutamine. ATP + L-Glutamate + Ammonia <=> ADP + Orthophosphate + L-Glutamine (R00253, EC 6.3.1.2). Catalysed by glutamine synthetase: 117303258.
(2) L-Glutamine => Carbamoyl phosphate. 2 ATP + L-Glutamine + HCO3- + H2O <=> 2 ADP + Orthophosphate + L-Glutamate + Carbamoyl phosphate (R00575, EC 6.3.5.5). Catalysed by carbamoyl-phosphate synthase / aspartate carbamoyltransferase / dihydroorotase: 117304780.
(3) Carbamoyl phosphate => L-Citrulline. Reaction R01398 (117296981), as in step 2 of module M00029.
(4) L-Citrulline => N-(L-Arginino)succinate. Reaction R01954 (117303477), as in step 3 of module M00029.
(5) N-(L-Arginino)succinate => L-Arginine. Reaction R01086 (117290213), as in step 4 of module M00029.
(6) L-Arginine => CO2 + Ammonia. Reaction R13308. No gene is listed for this step.

[Further reactions]
  L-Glutamate => N-Acetyl-L-glutamate. Acetyl-CoA + L-Glutamate <=> CoA + N-Acetyl-L-glutamate (R00259, EC 2.3.1.1). Catalysed by N-acetylglutamate synthase: 117291722.
  N-Acetylornithine => L-Ornithine. N-Acetylornithine + H2O <=> Acetate + L-Ornithine (R00669, EC 3.5.1.14). Catalysed by aminoacylase: 117307330.
  L-Glutamate <=> Ammonia. L-Glutamate + NAD+ + H2O <=> 2-Oxoglutarate + Ammonia + NADH + H+ (R00243, EC 1.4.1.3). Catalysed by glutamate dehydrogenase (NAD(P)+): 117303744.
  L-Glutamate <=> Ammonia. L-Glutamate + NADP+ + H2O <=> 2-Oxoglutarate + Ammonia + NADPH + H+ (R00248, EC 1.4.1.3). Catalysed by glutamate dehydrogenase (NAD(P)+): 117303744.
  L-Arginine <=> L-Citrulline. 2 L-Arginine + 4 Oxygen + 3 NADPH + 3 H+ <=> 2 Nitric oxide + 2 L-Citrulline + 3 NADP+ + 4 H2O (R00557, EC 1.14.13.39). Catalysed by nitric-oxide synthase, brain: 117290268, 117291015.
  L-Glutamine => Ammonia. L-Glutamine + H2O <=> L-Glutamate + Ammonia (R00256, EC 3.5.1.2, 6.3.5.5). Catalysed by glutaminase: 117300713; carbamoyl-phosphate synthase / aspartate carbamoyltransferase / dihydroorotase: 117304780.
  2-Oxoglutarate => L-Glutamate. L-Alanine + 2-Oxoglutarate <=> Pyruvate + L-Glutamate (R00258, EC 2.6.1.2). Catalysed by alanine transaminase: 117289220.
  2-Oxoglutarate => L-Glutamate. L-Aspartate + 2-Oxoglutarate <=> Oxaloacetate + L-Glutamate (R00355, EC 2.6.1.1). Catalysed by aspartate aminotransferase, cytoplasmic: 117294972; aspartate aminotransferase, mitochondrial: 117289564.

[Modules complete in this genome]
  Urea cycle (M00029)
  Arginine biosynthesis, ornithine => arginine (M00844)
